Organism: Neisseria zalophi. Proteins placed by automatic annotation (unreviewed entries).

Sub-pathway: prephenate from chorismate
Step 1 of 1: chorismate mutase (EC 5.4.99.5); prephenate dehydratase (EC 4.2.1.51). Genes: D0T92_03180 (A0A5J6PSA2)
  chorismate = prephenate [RHEA:13897]
  prephenate + H(+) = 3-phenylpyruvate + CO2 + H2O [RHEA:21648]

Pathway: prephenate biosynthesis (metabolic intermediate biosynthesis) in Neisseria zalophi.
